Organism: Dioscorea dumetorum
Source: MapMan bin assignment (PLAZA 5.0)

Ubiquitin protein ligase (2):
DDU431G0004 DDU524G0054

Protein factor (5):
DDU049G0417, DDU677G0006, DDU020G0007, DDU023G0001, DDU550G0734

Regulatory protein factor (3):
DDU739G0472, DDU165G0007, DDU556G1076

Transcription factor (5):
DDU269G0004, DDU405G0009, DDU556G0397, DDU739G0510, DDU801G0078

Transcription factor (2):
DDU330G0008, DDU477G0131

Ubiquitin protein ligase (1):
DDU506G0256

Protein factor (6):
DDU473G0044, DDU506G0315, DDU512G0211, DDU556G1061, DDU717G0014, DDU774G0007

MapMan bin: External stimuli response > gravity > sensing and signalling
Identifier: 26.3.1
Parent bin: External stimuli response > gravity
Child terms with annotated genes: External stimuli response > gravity > sensing and signalling > ubiquitin protein ligase (SGR9) (2); External stimuli response > gravity > sensing and signalling > signalling protein factor (LAZY) (5); External stimuli response > gravity > sensing and signalling > regulatory protein factor (RLD) (3); External stimuli response > gravity > sensing and signalling > transcription factor (SHR) (5); External stimuli response > gravity > sensing and signalling > transcription factor (SCR) (2); External stimuli response > gravity > sensing and signalling > ubiquitin protein ligase (WAV3) (1); External stimuli response > gravity > sensing and signalling > signalling protein factor (ARG1) (6)
